Isopentenyl diphosphate biosynthesis via DXP pathway in Aliiroseovarius pelagivivens

Class: Isoprenoid biosynthesis. Proteins placed by automatic annotation (unreviewed entries).

Sub-pathway: isopentenyl diphosphate from 1-deoxy-D-xylulose 5-phosphate
Step 1 of 6: 1-deoxy-D-xylulose-5-phosphate reductoisomerase (EC 1.1.1.267). Genes: dxr (ALP8811_01375, A0A2R8AK21)
  2-C-methyl-D-erythritol 4-phosphate + NADP(+) = 1-deoxy-D-xylulose 5-phosphate + NADPH + H(+) [RHEA:13717]
Step 3 of 6: 4-(cytidine 5'-diphospho)-2-C-methyl-D-erythritol kinase (EC 2.7.1.148). Genes: ispE (ALP8811_00144, A0A2R8AH18)
  4-CDP-2-C-methyl-D-erythritol + ATP = 4-CDP-2-C-methyl-D-erythritol 2-phosphate + ADP + H(+) [RHEA:18437]
Step 4 of 6: 2-C-methyl-D-erythritol 2,4-cyclodiphosphate synthase (EC 4.6.1.12); 2-C-methyl-D-erythritol 4-phosphate cytidylyltransferase (EC 2.7.7.60). Genes: ispF (ALP8811_01410, A0A2R8AK63)
  4-CDP-2-C-methyl-D-erythritol 2-phosphate = 2-C-methyl-D-erythritol 2,4-cyclic diphosphate + CMP [RHEA:23864]
  2-C-methyl-D-erythritol 4-phosphate + CTP + H(+) = 4-CDP-2-C-methyl-D-erythritol + diphosphate [RHEA:13429]
Step 5 of 6: (E)-4-hydroxy-3-methylbut-2-enyl-diphosphate synthase (flavodoxin) (EC 1.17.7.3). Genes: ispG (ALP8811_01662, A0A2R8AKT6)
  (2E)-4-hydroxy-3-methylbut-2-enyl diphosphate + oxidized [flavodoxin] + H2O + 2 H(+) = 2-C-methyl-D-erythritol 2,4-cyclic diphosphate + reduced [flavodoxin] [RHEA:43604]
Step 6 of 6: 4-hydroxy-3-methylbut-2-enyl diphosphate reductase (EC 1.17.7.4). Genes: ispH (ALP8811_02543, A0A2R8ARX8)
  dimethylallyl diphosphate + 2 oxidized [2Fe-2S]-[ferredoxin] + H2O = (2E)-4-hydroxy-3-methylbut-2-enyl diphosphate + 2 reduced [2Fe-2S]-[ferredoxin] + 2 H(+) [RHEA:24825]
  isopentenyl diphosphate + 2 oxidized [2Fe-2S]-[ferredoxin] + H2O = (2E)-4-hydroxy-3-methylbut-2-enyl diphosphate + 2 reduced [2Fe-2S]-[ferredoxin] + 2 H(+) [RHEA:24488]
